L-phenylalanine biosynthesis in Kumtagia ephedrae

Class: Amino-acid biosynthesis. Proteins placed by automatic annotation (unreviewed entries).

Sub-pathway: phenylpyruvate from prephenate
Step 1 of 1: prephenate dehydratase (EC 4.2.1.51). Genes: C7I84_13780 (A0A2P7S9C3)
  prephenate + H(+) = 3-phenylpyruvate + CO2 + H2O [RHEA:21648]
